Polypeptide chain elongation in Candidatus Moranella endobia PCIT

Class: Protein biosynthesis. Proteins placed by automatic annotation (unreviewed entries).

Other members. Genes: efp (MEPCIT_234, F7XXQ4)
